Pathway: Lipopolysaccharide biosynthesis - Boseongicola sp. MH-Pat-all_autometa_1-3
KEGG pathway bosg00540
Organism: Boseongicola sp. MH-Pat-all_autometa_1-3 (Prokaryotes > Bacteria > Alphaproteobacteria > Boseongicola)
Projected from a reference pathway through KEGG orthologs, so not all of it need apply to this organism.
Only part of this genome's gene assignments is listed here.
Class: Metabolism > Glycan biosynthesis and metabolism

[Reactions]
* UDP-N-acetyl-alpha-D-glucosamine => UDP-3-O-(3-hydroxytetradecanoyl)-N-acetylglucosamine. (3R)-3-Hydroxytetradecanoyl-[acyl-carrier protein] + UDP-N-acetyl-alpha-D-glucosamine <=> Acyl-carrier protein + UDP-3-O-(3-hydroxytetradecanoyl)-N-acetylglucosamine (R04567, EC 2.3.1.129). Catalysed by UDP-N-acetylglucosamine acyltransferase: lpxA (GKR98_04765).
* UDP-3-O-(3-hydroxytetradecanoyl)-D-glucosamine => UDP-2,3-bis(3-hydroxytetradecanoyl)glucosamine. UDP-3-O-(3-hydroxytetradecanoyl)-D-glucosamine + (3R)-3-Hydroxytetradecanoyl-[acyl-carrier protein] <=> UDP-2,3-bis(3-hydroxytetradecanoyl)glucosamine + Acyl-carrier protein (R04550, EC 2.3.1.191). Catalysed by UDP-3-O-[3-hydroxymyristoyl] glucosamine N-acyltransferase: lpxD (GKR98_17210).
* UDP-2,3-bis(3-hydroxytetradecanoyl)glucosamine + Lipid X => Lipid A disaccharide. UDP-2,3-bis(3-hydroxytetradecanoyl)glucosamine + Lipid X <=> UDP + Lipid A disaccharide (R04606, EC 2.4.1.182). Catalysed by lipid-A-disaccharide synthase: lpxB (GKR98_04775).
* Lipid A disaccharide => 2,3,2'3'-Tetrakis(3-hydroxytetradecanoyl)-D-glucosaminyl-1,6-beta-D-glucosamine 1,4'-bisphosphate. ATP + Lipid A disaccharide <=> ADP + 2,3,2'3'-Tetrakis(3-hydroxytetradecanoyl)-D-glucosaminyl-1,6-beta-D-glucosamine 1,4'-bisphosphate (R04657, EC 2.7.1.130). Catalysed by tetraacyldisaccharide 4'-kinase: GKR98_09505.
